Coenzyme A biosynthesis in Halobellus ruber

Class: Cofactor biosynthesis. Proteins placed by automatic annotation (unreviewed entries).

Sub-pathway: CoA from (R)-pantothenate
Step 3 of 5: phosphopantothenoylcysteine decarboxylase (EC 4.1.1.36); phosphopantothenate--cysteine ligase (CTP) (EC 6.3.2.5). Genes: coaBC (H5V44_15185, A0A7J9SM48)
  N-[(R)-4-phosphopantothenoyl]-L-cysteine + H(+) = (R)-4'-phosphopantetheine + CO2 [RHEA:16793]
  (R)-4'-phosphopantothenate + L-cysteine + CTP = N-[(R)-4-phosphopantothenoyl]-L-cysteine + CMP + diphosphate + H(+) [RHEA:19397]
Step 4 of 5: pantetheine-phosphate adenylyltransferase (EC 2.7.7.3). Genes: coaD (H5V44_03790, A0A7J9SEQ0)
  (R)-4'-phosphopantetheine + ATP + H(+) = 3'-dephospho-CoA + diphosphate [RHEA:19801]

Not placed at a step:
Member: 3-methyl-2-oxobutanoate hydroxymethyltransferase (EC 2.1.2.11). Genes: panB (H5V44_10845, A0A7J9SL88)
  (6R)-5,10-methylene-5,6,7,8-tetrahydrofolate + 3-methyl-2-oxobutanoate + H2O = 2-dehydropantoate + (6S)-5,6,7,8-tetrahydrofolate [RHEA:11824]
Member: 2-dehydropantoate 2-reductase (EC 1.1.1.169). Genes: H5V44_10840 (A0A7J9SL77)
  (R)-pantoate + NADP(+) = 2-dehydropantoate + NADPH + H(+) [RHEA:16233]
  (R)-pantoate + NAD(+) = 2-dehydropantoate + NADH + H(+) [RHEA:61292]
Member: 4-phosphopantoate--beta-alanine ligase (EC 6.3.2.36). Genes: H5V44_14695 (A0A7J9SN18)
  (R)-4-phosphopantoate + beta-alanine + ATP = (R)-4'-phosphopantothenate + AMP + diphosphate + H(+) [RHEA:27930]
Member: pantoate kinase (EC 2.7.1.169). Genes: H5V44_14690 (A0A7J9SKR1)
  (R)-pantoate + ATP = (R)-4-phosphopantoate + ADP + H(+) [RHEA:28246]
Member: GTP-dependent dephospho-CoA kinase (EC 2.7.1.237). Genes: H5V44_09510 (A0A7J9SJ15)
  3'-dephospho-CoA + GTP = GDP + CoA + H(+) [RHEA:61156]
